EMBL GEMs Lysinimicrobium mangrovi NBRC 105856: Glyoxylate Metabolism
Organism: Lysinimicrobium mangrovi NBRC 105856
3 reactions and 2 genes.
The model file names no subsystems; reactions are grouped by the subsystem or pathway that their identifiers have in BiGG, VMH, KEGG or MetaCyc, so a group may be only a fragment of its pathway.

1. Glycerate kinase, EC 2.7.1.31
   ATP + (R)-Glycerate → 3-Phospho-D-glycerate + ADP + H+  (cytosol)
   Genes: WP_042212895.1

2. Glycolate dehydrogenase (NAD), EC 1.1.1.79
   Glyoxylate + H+ + NADH → Glycolate + NAD+  (cytosol)
   Genes: WP_052406002.1

3. Glycolate dehydrogenase (NADP), EC 1.1.1.79
   Glyoxylate + H+ + NADPH → Glycolate + NADP+  (cytosol)
   Genes: WP_052406002.1

Genes: WP_042212895.1, WP_052406002.1